L-tyrosine biosynthesis II in Minicystis rosea
Subsystem of Minicystis-rosea (paromita98/RECONSTRUCTION-OF-GENOME-SCALE-METABOLIC-MODEL), a genome-scale metabolic model of Minicystis rosea. It holds 4 reactions and 2 genes.

reaction | equation | compartment | EC | gene rule | PMID
rxn00526_c0: L-arogenate:NADP+ oxidoreductase | NADP + Pretyrosine -> CO2 + NADPH + L-Tyrosine | cytosol | 1.3.1.78 | - | -
rxn01256_c0: Chorismate pyruvatemutase | Chorismate -> Prephenate | cytosol | 5.4.99.5 | - | -
rxn01270_c0: L-arogenate:2-oxoglutarate aminotransferase | Oxaloacetate + Pretyrosine <-> L-Aspartate + Prephenate | cytosol | 2.6.1.78 | NZ_CP016211_1_1309306_1310451 | -
rxn05036_c0: L-arogenate:2-oxoglutarate aminotransferase | 2-Oxoglutarate + Pretyrosine <-> L-Glutamate + Prephenate | cytosol | 2.6.1.79 | NZ_CP016211_1_1309300_1310451 | -